MapMan bin: Redox homeostasis > ascorbate-based redox regulation > ascorbate metabolism > L-galactose biosynthesis pathway > L-galactose dehydrogenase (GalDH)
Species: Utricularia gibba
Database: MapMan bin assignment (PLAZA 5.0)
Identifier: 10.5.6.1.7
Parent bin: Redox homeostasis > ascorbate-based redox regulation > ascorbate metabolism > L-galactose biosynthesis pathway

Genes assigned to this bin (1):
- unitig_21.g20707
